A KEGG organism pathway
Organism: Siniperca chuatsi (mandarin fish) (Eukaryotes > Animals > Fishes > other Teleostei)
Derived from the reference map by orthology, which does not show that the pathway is active here.

Reactions
- 2-Aminoethylphosphonate => CMP-2-aminoethylphosphonate. CTP + 2-Aminoethylphosphonate <=> Diphosphate + CMP-2-aminoethylphosphonate (R04247, EC 2.7.7.14). Catalysed by ethanolamine-phosphate cytidylyltransferase: 122868900, pcyt2 (122873961).
- CMP-2-aminoethylphosphonate => Diacylglyceryl-2-aminoethylphosphonate. CMP-2-aminoethylphosphonate + 1,2-Diacyl-sn-glycerol <=> CMP + Diacylglyceryl-2-aminoethylphosphonate (R04920, EC 2.7.8.1). Catalysed by ethanolaminephosphotransferase: selenoi (122862753); choline/ethanolamine phosphotransferase: cept1b (122864461).
- N-Trimethyl-2-aminoethylphosphonate => CMP-N-trimethyl-2-aminoethylphosphonate. CTP + N-Trimethyl-2-aminoethylphosphonate <=> Diphosphate + CMP-N-trimethyl-2-aminoethylphosphonate (R02590, EC 2.7.7.15). Catalysed by choline-phosphate cytidylyltransferase: 122866848, pcyt1aa (122886822), 122887926.
- CMP-N-trimethyl-2-aminoethylphosphonate => Diacylglyceryl-N-trimethyl-2-aminoethylphosphonate. CMP-N-trimethyl-2-aminoethylphosphonate + 1,2-Diacyl-sn-glycerol <=> CMP + Diacylglyceryl-N-trimethyl-2-aminoethylphosphonate (R04922, EC 2.7.8.2). Catalysed by diacylglycerol cholinephosphotransferase: chpt1 (122871225); choline/ethanolamine phosphotransferase: cept1b.

The pathway described above: Phosphonate and phosphinate metabolism - Siniperca chuatsi (mandarin fish)
KEGG pathway schu00440
Class: Metabolism > Metabolism of other amino acids
